Protein modification > phosphorylation > TKL protein kinase superfamily > protein kinase (LRR-IV)
Acer truncatum, MapMan bin assignment (PLAZA 5.0)

Identifier: 18.4.1.4
Parent bin: Protein modification > phosphorylation > TKL protein kinase superfamily

Genes assigned to this bin (3):
- Atru.chr1.649
- Atru.chr5.296
- Atru.chr9.1430
